A KEGG organism pathway
Organism: Sinorhizobium fredii HH103 (Prokaryotes > Bacteria > Alphaproteobacteria > Sinorhizobium)
The steps and any description are KEGG's general ones. This genome's genes are matched to them by orthology.

Reaction sequence 1
(1) Acetyl-CoA + Oxaloacetate <=> Citrate. Citrate + CoA <=> Acetyl-CoA + H2O + Oxaloacetate (R00351, EC 2.3.3.1). Catalysed by citrate synthase: gltA (SFHH103_01231), SFHH103_05136.
(2) Citrate <=> Isocitrate. Citrate <=> cis-Aconitate + H2O (R01325, EC 4.2.1.3). Catalysed by aconitate hydratase: acnA (SFHH103_03259), acnA (SFHH103_06371). Then: Isocitrate <=> cis-Aconitate + H2O (R01900, EC 4.2.1.3). Catalysed by aconitate hydratase: acnA. Alternatively: Citrate <=> Isocitrate (R01324, EC 4.2.1.3). Catalysed by aconitate hydratase: acnA.
(3) Isocitrate => 2-Oxoglutarate. Isocitrate + NADP+ <=> Oxalosuccinate + NADPH + H+ (R01899, EC 1.1.1.42). Catalysed by isocitrate dehydrogenase: SFHH103_01529. Then: Oxalosuccinate <=> 2-Oxoglutarate + CO2 (R00268, EC 1.1.1.42). Catalysed by isocitrate dehydrogenase: SFHH103_01529. Alternatively: Isocitrate + NADP+ <=> 2-Oxoglutarate + CO2 + NADPH + H+ (R00267, EC 1.1.1.42). Catalysed by isocitrate dehydrogenase: SFHH103_01529. Alternatively: Isocitrate + NAD+ <=> 2-Oxoglutarate + CO2 + NADH + H+ (R00709, EC 1.1.1.41). Catalysed by isocitrate dehydrogenase (NAD+): SFHH103_06687.
(4) 2-Oxoglutarate + Enzyme N6-(lipoyl)lysine => [Dihydrolipoyllysine-residue succinyltransferase] S-succinyldihydrolipoyllysine. 2-Oxoglutarate + Thiamin diphosphate <=> 3-Carboxy-1-hydroxypropyl-ThPP + CO2 (R00621, EC 1.2.4.2). Catalysed by 2-oxoglutarate dehydrogenase E1 component: sucA (SFHH103_03159). Then: 3-Carboxy-1-hydroxypropyl-ThPP + Enzyme N6-(lipoyl)lysine <=> [Dihydrolipoyllysine-residue succinyltransferase] S-succinyldihydrolipoyllysine + Thiamin diphosphate (R03316, EC 1.2.4.2). Catalysed by 2-oxoglutarate dehydrogenase E1 component: sucA. Alternatively: 2-Oxoglutarate + Enzyme N6-(lipoyl)lysine <=> [Dihydrolipoyllysine-residue succinyltransferase] S-succinyldihydrolipoyllysine + CO2 (R01700, EC 1.2.4.2). Catalysed by 2-oxoglutarate dehydrogenase E1 component: sucA.
(5) [Dihydrolipoyllysine-residue succinyltransferase] S-succinyldihydrolipoyllysine <=> Succinyl-CoA + Enzyme N6-(dihydrolipoyl)lysine. Succinyl-CoA + Enzyme N6-(dihydrolipoyl)lysine <=> CoA + [Dihydrolipoyllysine-residue succinyltransferase] S-succinyldihydrolipoyllysine (R02570, EC 2.3.1.61). Catalysed by 2-oxoglutarate dehydrogenase E2 component (dihydrolipoamide succinyltransferase): sucB (SFHH103_06014), sucB (SFHH103_03158).
(6) Enzyme N6-(dihydrolipoyl)lysine <=> Enzyme N6-(lipoyl)lysine. Enzyme N6-(dihydrolipoyl)lysine + NAD+ <=> Enzyme N6-(lipoyl)lysine + NADH + H+ (R07618, EC 1.8.1.4). Catalysed by dihydrolipoyl dehydrogenase: lpda1 (SFHH103_01173), lpdA2 (SFHH103_03001), lpda3 (SFHH103_03154).
(7) Succinyl-CoA <=> Succinate. ATP + Succinate + CoA <=> ADP + Orthophosphate + Succinyl-CoA (R00405, EC 6.2.1.5). Catalysed by succinyl-CoA synthetase alpha subunit: sucd3 (SFHH103_03160); succinyl-CoA synthetase beta subunit: succ3 (SFHH103_03161).
(8) Succinate <=> Fumarate. Quinone + Succinate <=> Hydroquinone + Fumarate (R02164, EC 1.3.5.1). Catalysed by succinate dehydrogenase flavoprotein subunit: sdhA (SFHH103_03167); succinate dehydrogenase iron-sulfur subunit: sdhB (SFHH103_03166); succinate dehydrogenase cytochrome b subunit: sdhC (SFHH103_03169); succinate dehydrogenase membrane anchor subunit: sdhD (SFHH103_03168).
(9) Fumarate <=> (S)-Malate. (S)-Malate <=> Fumarate + H2O (R01082, EC 4.2.1.2). Catalysed by fumarate hydratase, class II: fumC (SFHH103_01586).
(10) (S)-Malate <=> Oxaloacetate. (S)-Malate + NAD+ <=> Oxaloacetate + NADH + H+ (R00342, EC 1.1.1.37). Catalysed by malate dehydrogenase: mdh (SFHH103_03162).

Reaction sequence 2
(1) Pyruvate + Thiamin diphosphate => 2-(alpha-Hydroxyethyl)thiamine diphosphate. Pyruvate + Thiamin diphosphate <=> 2-(alpha-Hydroxyethyl)thiamine diphosphate + CO2 (R00014, EC 1.2.4.1). Catalysed by pyruvate dehydrogenase E1 component subunit alpha: pdhA (SFHH103_01168); pyruvate dehydrogenase E1 component subunit beta: pdhB (SFHH103_01169).
(2) 2-(alpha-Hydroxyethyl)thiamine diphosphate + Enzyme N6-(lipoyl)lysine <=> [Dihydrolipoyllysine-residue acetyltransferase] S-acetyldihydrolipoyllysine + Thiamin diphosphate (R03270, EC 1.2.4.1). Catalysed by pyruvate dehydrogenase E1 component subunit alpha: pdhA; pyruvate dehydrogenase E1 component subunit beta: pdhB.
(3) [Dihydrolipoyllysine-residue acetyltransferase] S-acetyldihydrolipoyllysine <=> Acetyl-CoA + Enzyme N6-(dihydrolipoyl)lysine. Acetyl-CoA + Enzyme N6-(dihydrolipoyl)lysine <=> CoA + [Dihydrolipoyllysine-residue acetyltransferase] S-acetyldihydrolipoyllysine (R02569, EC 2.3.1.12). Catalysed by pyruvate dehydrogenase E2 component (dihydrolipoyllysine-residue acetyltransferase): SFHH103_01170.
* Alternative to steps 1-3: Pyruvate => Acetyl-CoA. Pyruvate + CoA + NAD+ <=> Acetyl-CoA + CO2 + NADH + H+ (R00209, EC 1.2.1.104). Catalysed by pyruvate dehydrogenase E1 component subunit alpha: pdhA; pyruvate dehydrogenase E1 component subunit beta: pdhB; dihydrolipoyl dehydrogenase: lpda1, lpdA2, lpda3; pyruvate dehydrogenase E2 component (dihydrolipoyllysine-residue acetyltransferase): SFHH103_01170.
(4) Enzyme N6-(dihydrolipoyl)lysine <=> Enzyme N6-(lipoyl)lysine. Reaction R07618 (lpda1, lpdA2, lpda3), as in step 6 of reaction sequence 1.

Further reactions
* Oxaloacetate => Phosphoenolpyruvate. ATP + Oxaloacetate <=> ADP + Phosphoenolpyruvate + CO2 (R00341, EC 4.1.1.49). Catalysed by phosphoenolpyruvate carboxykinase (ATP): pckA (SFHH103_03543).
* Pyruvate => Oxaloacetate. ATP + Pyruvate + HCO3- <=> ADP + Orthophosphate + Oxaloacetate (R00344, EC 6.4.1.1). Catalysed by pyruvate carboxylase: pycA (SFHH103_03305).

Compounds on the reference map, across all species
Pyruvate; Acetyl-CoA; 2-Oxoglutarate; Oxaloacetate; Succinate; Thiamin diphosphate; Phosphoenolpyruvate; Succinyl-CoA; Fumarate; (S)-Malate; Citrate; Isocitrate; cis-Aconitate; 2-(alpha-Hydroxyethyl)thiamine diphosphate; Oxalosuccinate; 3-Carboxy-1-hydroxypropyl-ThPP; Enzyme N6-(lipoyl)lysine; Enzyme N6-(dihydrolipoyl)lysine; [Dihydrolipoyllysine-residue succinyltransferase] S-succinyldihydrolipoyllysine; [Dihydrolipoyllysine-residue acetyltransferase] S-acetyldihydrolipoyllysine

This pathway is Citrate cycle (TCA cycle) - Sinorhizobium fredii HH103.
KEGG pathway sfh00020
Class: Metabolism > Carbohydrate metabolism

The citrate cycle (TCA cycle, Krebs cycle) is an important aerobic pathway for the final steps of the oxidation of carbohydrates and fatty acids. The cycle starts with acetyl-CoA, the activated form of acetate, derived from glycolysis and pyruvate oxidation for carbohydrates and from beta oxidation of fatty acids. The two-carbon acetyl group in acetyl-CoA is transferred to the four-carbon compound of oxaloacetate to form the six-carbon compound of citrate. In a series of reactions two carbons in citrate are oxidized to CO2 and the reaction pathway supplies NADH for use in the oxidative phosphorylation and other metabolic processes. The pathway also supplies important precursor metabolites including 2-oxoglutarate. At the end of the cycle the remaining four-carbon part is transformed back to oxaloacetate. According to the genome sequence data, many organisms seem to lack genes for the full cycle, but contain genes for specific segments.

Modules complete in this genome
* Citrate cycle, first carbon oxidation, oxaloacetate => 2-oxoglutarate (M00010)
* Citrate cycle, second carbon oxidation, 2-oxoglutarate => oxaloacetate (M00011)
* Gluconeogenesis, oxaloacetate => fructose-6P (M00003)
* Citrate cycle (TCA cycle, Krebs cycle) (M00009)
* Pyruvate oxidation, pyruvate => acetyl-CoA (M00307)

Related pathways
* Glycolysis / Gluconeogenesis; Ascorbate and aldarate metabolism; Fatty acid biosynthesis; Fatty acid degradation; Oxidative phosphorylation; Arginine biosynthesis; Alanine, aspartate and glutamate metabolism; Valine, leucine and isoleucine degradation; Tyrosine metabolism; D-Amino acid metabolism; Glyoxylate and dicarboxylate metabolism
